Organism: Roseibium aggregatum. Proteins placed by automatic annotation (unreviewed entries).

Other members. Genes: acpP (LAL4801_00198, A0A0M6XXN6)

Pathway: KDO(2)-lipid A biosynthesis (glycolipid biosynthesis) in Roseibium aggregatum.
